(S)-3-hydroxy-3-methylglutaryl-CoA degradation in Halcyon senegalensis

Class: Metabolic intermediate metabolism. Proteins placed by automatic annotation (unreviewed entries).

Sub-pathway: acetoacetate from (S)-3-hydroxy-3-methylglutaryl-CoA
Step 1 of 1: hydroxymethylglutaryl-CoA lyase (EC 4.1.3.4). Genes: Hmgcll1 (HALSEN_R05260, A0A851YSW5), Hmgcl (HALSEN_R03245, A0A851Z7M2)
  (3S)-3-hydroxy-3-methylglutaryl-CoA = acetoacetate + acetyl-CoA [RHEA:24404]
